Peptidoglycan biosynthesis in Thermincola carboxydiphila

Class: Cell wall biogenesis. Proteins placed by automatic annotation (unreviewed entries).

Member: D-alanine--D-alanine ligase (EC 6.3.2.4). Genes: ddl (Tfer_0133, A0A0L6W6Q7)
  2 D-alanine + ATP = D-alanyl-D-alanine + ADP + phosphate + H(+) [RHEA:11224]
Member: UDP-N-acetylmuramate dehydrogenase (EC 1.3.1.98). Genes: murB (Tfer_0651, A0A0L6W5V2)
  UDP-N-acetyl-alpha-D-muramate + NADP(+) = UDP-N-acetyl-3-O-(1-carboxyvinyl)-alpha-D-glucosamine + NADPH + H(+) [RHEA:12248]
Member: glutamate racemase (EC 5.1.1.3). Genes: murI (Tfer_0065, A0A0L6W6B2)
  L-glutamate = D-glutamate [RHEA:12813]
Member: UDP-N-acetylmuramoyl-L-alanine--D-glutamate ligase (EC 6.3.2.9). Genes: murD (Tfer_0655, A0A0L6W539)
  UDP-N-acetyl-alpha-D-muramoyl-L-alanine + D-glutamate + ATP = UDP-N-acetyl-alpha-D-muramoyl-L-alanyl-D-glutamate + ADP + phosphate + H(+) [RHEA:16429]
Member: UDP-N-acetylglucosamine 1-carboxyvinyltransferase (EC 2.5.1.7). Genes: murA (Tfer_2191, A0A0L6W133), murA (Tfer_0650, A0A0L6W534)
  phosphoenolpyruvate + UDP-N-acetyl-alpha-D-glucosamine = UDP-N-acetyl-3-O-(1-carboxyvinyl)-alpha-D-glucosamine + phosphate [RHEA:18681]
Member: UDP-N-acetylmuramate--L-alanine ligase (EC 6.3.2.8). Genes: murC (Tfer_0652, A0A0L6W4M2)
  UDP-N-acetyl-alpha-D-muramate + L-alanine + ATP = UDP-N-acetyl-alpha-D-muramoyl-L-alanine + ADP + phosphate + H(+) [RHEA:23372]
Member: UDP-N-acetylmuramoyl-L-alanyl-D-glutamate--2,6-diaminopimelate ligase (EC 6.3.2.13). Genes: murE (Tfer_0658, A0A0L6W4T9)
  UDP-N-acetyl-alpha-D-muramoyl-L-alanyl-D-glutamate + meso-2,6-diaminopimelate + ATP = UDP-N-acetyl-alpha-D-muramoyl-L-alanyl-gamma-D-glutamyl-meso-2,6-diaminopimelate + ADP + phosphate + H(+) [RHEA:23676]
Member: peptidoglycan glycosyltransferase (EC 2.4.99.28). Genes: rodA (Tfer_1805, A0A0L6W1Z5), Tfer_1586 (A0A0L6W2Z3), Tfer_1048 (A0A0L6W3L6)
  [GlcNAc-(1->4)-Mur2Ac(oyl-L-Ala-gamma-D-Glu-L-Lys-D-Ala-D-Ala)](n)-di-trans,octa-cis-undecaprenyl diphosphate + beta-D-GlcNAc-(1->4)-Mur2Ac(oyl-L-Ala-gamma-D-Glu-L-Lys-D-Ala-D-Ala)-di-trans,octa-cis-undecaprenyl diphosphate = [GlcNAc-(1->4)-Mur2Ac(oyl-L-Ala-gamma-D-Glu-L-Lys-D-Ala-D-Ala)](n+1)-di-trans,octa-cis-undecaprenyl diphosphate + di-trans,octa-cis-undecaprenyl diphosphate + H(+) [RHEA:23708]
Member: UDP-N-acetylmuramoyl-tripeptide--D-alanyl-D-alanine ligase (EC 6.3.2.10). Genes: murF (Tfer_0657, A0A0L6W4M4), Tfer_0354 (A0A0L6W5C8)
  D-alanyl-D-alanine + UDP-N-acetyl-alpha-D-muramoyl-L-alanyl-gamma-D-glutamyl-meso-2,6-diaminopimelate + ATP = UDP-N-acetyl-alpha-D-muramoyl-L-alanyl-gamma-D-glutamyl-meso-2,6-diaminopimeloyl-D-alanyl-D-alanine + ADP + phosphate + H(+) [RHEA:28374]
Member: phospho-N-acetylmuramoyl-pentapeptide-transferase (EC 2.7.8.13). Genes: mraY (Tfer_0656, A0A0L6W5V5)
  UDP-N-acetyl-alpha-D-muramoyl-L-alanyl-gamma-D-glutamyl-meso-2,6-diaminopimeloyl-D-alanyl-D-alanine + di-trans,octa-cis-undecaprenyl phosphate = di-trans,octa-cis-undecaprenyl diphospho-N-acetyl-alpha-D-muramoyl-L-alanyl-D-glutamyl-meso-2,6-diaminopimeloyl-D-alanyl-D-alanine + UMP [RHEA:28386]
Member: undecaprenyldiphospho-muramoylpentapeptide beta-N-acetylglucosaminyltransferase (EC 2.4.1.227). Genes: murG (Tfer_0653, A0A0L6W4T4)
  di-trans,octa-cis-undecaprenyl diphospho-N-acetyl-alpha-D-muramoyl-L-alanyl-D-glutamyl-meso-2,6-diaminopimeloyl-D-alanyl-D-alanine + UDP-N-acetyl-alpha-D-glucosamine = di-trans,octa-cis-undecaprenyl diphospho-[N-acetyl-alpha-D-glucosaminyl-(1->4)]-N-acetyl-alpha-D-muramoyl-L-alanyl-D-glutamyl-meso-2,6-diaminopimeloyl-D-alanyl-D-alanine + UDP + H(+) [RHEA:31227]
Other members. Genes: murJ (Tfer_2552, A0A0L6VZY1), Tfer_2563 (A0A0L6VZY9), Tfer_2893 (A0A0L6W0F6), amj (Tfer_2327, A0A0L6W0T8), murJ (Tfer_2260, A0A0L6W0U7), Tfer_2157 (A0A0L6W163), Tfer_1958 (A0A0L6W1G7), murJ (Tfer_1211, A0A0L6W3N2), Tfer_0997 (A0A0L6W4J0), Tfer_0459 (A0A0L6W5H7), Tfer_0691 (A0A0L6W5Y3), Tfer_0011 (A0A0L6W782)
